Oxidative phosphorylation in Aureimonas jatrophae

Class: Energy metabolism. Proteins placed by automatic annotation (unreviewed entries).

Member: cytochrome-c oxidase (EC 7.1.1.9). Genes: SAMN05192530_103221 (A0A1H0GNE1), SAMN05192530_1106 (A0A1H0LET2)
  4 Fe(II)-[cytochrome c] + O2 + 8 H(+)(in) = 4 Fe(III)-[cytochrome c] + 2 H2O + 4 H(+)(out) [RHEA:11436]
